SRR22360824_bin.21 (ParkinsonLab/Chicken_microbiome): thiazole component of thiamine diphosphate biosynthesis I
Organism: Candidatus Gallimonas gallistercoris
3 reactions and 3 genes.

reaction | equation | compartment | EC | gene rule | PMID
rxn03909_c0: 1-Deoxy-D-xylulose-5-phosphate pyruvate-lyase (carboxylating) | Pyruvate + H+ + Glyceraldehyde3-phosphate -> CO2 + 1-deoxy-D-xylulose5-phosphate | cytosol | 2.2.1.7, 4.1.3.37 | k141_82023_2228_1200 | -
rxn25837_c0: RXN-9787 | L-Cysteine + a [ThiI sulfur-carrier protein]-L-cysteine -> L-Alanine + a ThiI persulfide | cytosol | 2.8.1.7 | k141_87812_6504_5407 | -
rxn25838_c0: RXN-9788 | a ThiI persulfide + Adenylated-ThiS-Proteins + 2 Reducedferredoxin -> AMP + a [ThiI sulfur-carrier protein]-L-cysteine + C-terminal Gly-NH-CH(2)-C(O)SH residue + 2 Oxidizedferredoxin | cytosol | 2.8.1.7 | k141_205537_491_1420 | -

Genes: k141_82023_2228_1200, k141_87812_6504_5407, k141_205537_491_1420